Thiamine diphosphate biosynthesis in Furnarius figulus

Class: Cofactor biosynthesis. Proteins placed by automatic annotation (unreviewed entries).

Sub-pathway: thiamine diphosphate from thiamine
Step 1 of 1. Genes: Tpk1 (FURFIG_R06039, A0A7K5BBP8)
  thiamine + UTP = thiamine diphosphate + UMP + H(+) [RHEA:79423]
